EMBL GEMs Sphingomonas echinoides ATCC 14820: Pentose phosphate pathway
Organism: Sphingomonas echinoides ATCC 14820
14 reactions and 14 genes.
The model file names no subsystems; reactions are grouped by the subsystem or pathway that their identifiers have in BiGG, VMH, KEGG or MetaCyc, so a group may be only a fragment of its pathway.

reaction | equation | compartment | EC | gene rule | PMID
Sedoheptulose 1,7-bisphosphate D-glyceraldehyde-3-phosphate-lyase | Sedoheptulose 1,7-bisphosphate ⇌ Dihydroxyacetone phosphate + D-Erythrose 4-phosphate | cytosol | 4.1.2.13 | - | -
Transaldolase | Glyceraldehyde 3-phosphate + Sedoheptulose 7-phosphate ⇌ D-Erythrose 4-phosphate + D-Fructose 6-phosphate | cytosol | 2.2.1.2 | WP_010404827.1 | -
Transketolase | D-Erythrose 4-phosphate + D-Xylulose 5-phosphate ⇌ D-Fructose 6-phosphate + Glyceraldehyde 3-phosphate | cytosol | 2.2.1.1 | WP_010404830.1 or WP_010405626.1 | -
Transketolase | Alpha-D-Ribose 5-phosphate + D-Xylulose 5-phosphate ⇌ Glyceraldehyde 3-phosphate + Sedoheptulose 7-phosphate | cytosol | 2.2.1.1 | WP_010404830.1 or WP_010405626.1 | -
Glucose 6-phosphate dehydrogenase | D-Glucose 6-phosphate + NADP+ ⇌ 6-phospho-D-glucono-1,5-lactone + H+ + NADPH | cytosol | 1.1.1.49 | WP_010403329.1 or WP_029622668.1 | -
6-phosphogluconolactonase | 6-phospho-D-glucono-1,5-lactone + H2O → 6-Phospho-D-gluconate + H+ | cytosol | 3.1.1.31 | WP_010403330.1 | -
6-phosphogluconate dehydratase | 6-Phospho-D-gluconate → 2-Dehydro-3-deoxy-D-gluconate 6-phosphate + H2O | cytosol | 4.2.1.12 | WP_010403331.1 | -
2-dehydro-3-deoxy-phosphogluconate aldolase | 2-Dehydro-3-deoxy-D-gluconate 6-phosphate → Glyceraldehyde 3-phosphate + Pyruvate | cytosol | 4.1.2.55 | WP_010403333.1 | -
Phosphogluconate dehydrogenase | 6-Phospho-D-gluconate + NADP+ → CO2 + NADPH + D-Ribulose 5-phosphate | cytosol | 1.1.1.44 | WP_010404824.1 | -
Ribulose 5-phosphate 3-epimerase | D-Ribulose 5-phosphate ⇌ D-Xylulose 5-phosphate | cytosol | 5.1.3.1 | WP_010405908.1 | -
Ribose-5-phosphate isomerase | Alpha-D-Ribose 5-phosphate ⇌ D-Ribulose 5-phosphate | cytosol | 5.3.1.6 | WP_010404834.1 or WP_010406143.1 | -
Glucose 6 phosphate isomerase | D-Glucose 6-phosphate ⇌ Beta D glucose 6 phosphate | cytosol | 5.3.1.9 | WP_010404559.1 | -
Beta-D-Glucose-6-phosphate NADP+ 1-oxoreductase | NADP+ + Beta D glucose 6 phosphate → 6-phospho-D-glucono-1,5-lactone + H+ + NADPH | cytosol | 1.1.1.49 | WP_010403329.1 or WP_029622668.1 | -
Sedoheptulose-bisphosphatase | H2O + Sedoheptulose 1,7-bisphosphate → Phosphate + Sedoheptulose 7-phosphate | cytosol | 3.1.3.37 | WP_010404495.1 | -